Glycogen biosynthesis in Aquipluma nitroreducens

Class: Glycan biosynthesis. Proteins placed by automatic annotation (unreviewed entries).

Member: starch synthase (EC 2.4.1.21). Genes: glgA (AQPE_2069, A0A5K7S8P1)
  [(1->4)-alpha-D-glucosyl](n) + ADP-alpha-D-glucose = [(1->4)-alpha-D-glucosyl](n+1) + ADP + H(+) [RHEA:18189]
